# Mismatch repair - Thermosediminibacter oceani
KEGG pathway toc03430
Organism: Thermosediminibacter oceani (Prokaryotes > Bacteria > Clostridia > Thermosediminibacter)
Genes are placed on KEGG's reference pathway by orthology. The organism may not use every step.
Class: Genetic Information Processing > Replication and repair

DNA mismatch repair (MMR) is a highly conserved biological pathway that plays a key role in maintaining genomic stability. MMR corrects DNA mismatches generated during DNA replication, thereby preventing mutations from becoming permanent in dividing cells. MMR also suppresses homologous recombination and was recently shown to play a role in DNA damage signaling. Defects in MMR are associated with genome-wide instability, predisposition to certain types of cancer including HNPCC, resistance to certain chemotherapeutic agents, and abnormalities in meiosis and sterility in mammalian systems. The Escherichia coli MMR pathway has been extensively studied and is well characterized. In E. coli, the mismatch-activated MutS-MutL-ATP complex licenses MutH to incise the nearest unmethylated GATC sequence. UvrD and an exonuclease generate a gap. This gap is filled by pol III and DNA ligase. The GATC sites are then methylated by Dam. Several human MMR proteins have been identified based on their homology to E. coli MMR proteins. These include human homologs of MutS and MutL. Although E. coli MutS and MutL proteins are homodimers, human MutS and MutL homologs are heterodimers. The role of hemimethylated dGATC sites as a signal for strand discrimination is not conserved from E. coli to human. Human MMR is presumed to be nick-directed in vivo, and is thought to discriminate daughter and template strands using a strand-specific nick.

## Genes
* Toce_1189: DNA mismatch repair protein MutS [K03555]
* Toce_1392: MutS2 family protein [K07456]
* Toce_1188: DNA mismatch repair protein MutL [K03572]
* Toce_1758: ATP-dependent DNA helicase PcrA [K03657; EC 5.6.2.4]
* Toce_1310: Exodeoxyribonuclease VII large subunit [K03601; EC 3.1.11.6]
* Toce_1309: Exodeoxyribonuclease VII small subunit [K03602; EC 3.1.11.6]
* Toce_1366: single-stranded-DNA-specific exonuclease RecJ [K07462; EC 3.1.-.-]
* Toce_2256: single-strand binding protein [K03111]
* Toce_0868: DNA polymerase III catalytic subunit, DnaE type [K02337; EC 2.7.7.7]
* Toce_0096: DNA polymerase III, alpha subunit [K02337; EC 2.7.7.7]
* Toce_1242: DNA polymerase III catalytic subunit, PolC type [K03763; EC 2.7.7.7]
* Toce_0002: DNA polymerase III, beta subunit [K02338; EC 2.7.7.7]
* Toce_2148: DNA polymerase III, subunits gamma and tau [K02343; EC 2.7.7.7]
* Toce_0896: DNA polymerase III, delta subunit [K02340; EC 2.7.7.7]
* Toce_0014: DNA polymerase III gamma/tau subunits [K02341; EC 2.7.7.7]
* Toce_1757: DNA ligase, NAD-dependent [K01972; EC 6.5.1.2]
